Organism: Macaca mulatta

Receptors in cell-cell communication lists:
1. NMUR1: listed by ConnectomeDB2025; inferred from the human pair; PMID 15635449
2. NMUR2: listed by ConnectomeDB2025; inferred from the human pair; PMID 15635449

Ligand: NMS